Pathway: Cadherin signaling - Pezoporus occidentalis (night parrot)
KEGG pathway pocc04519
Organism: Pezoporus occidentalis (night parrot) (Eukaryotes > Animals > Birds > Psittaciformes)
Genes are placed on KEGG's reference pathway by orthology. The organism may not use every step.
Only part of this genome's gene assignments is listed here.

[Interactions and regulation (reference wiring, genes placed by orthology)]
* The complex of ABI2 + BRK1 + CYFIP2/CYFIP1 activates ARPC5 group (ARPC5, ARPC4, ARPC1A, ARPC1B, ACTR3, ACTR3B, ARPC2).
* ARPC5 group activates ACTB/ACTG1/134160300 [ACTB_G1].
* WNT16 group (WNT16, WNT4, WNT1, WNT2, WNT2B, WNT5A, WNT6, WNT10A, WNT11, 134174732 [WNT11]) activates the complex of LRP5/LRP6 + FZD9 group (FZD9, FZD10, FZD2, FZD5, FZD8, FZD3, FZD1, FZD7, FZD4, FZD6).
* The complex of LRP5/LRP6 + FZD9 group activates DVL3/DVL1.
* DVL3/DVL1 inhibits the complex of GSK3B + AXIN1/AXIN2 + APC/APC2.
* CDH5 group (CDH5, CDH11, CDH15, CDH23, 134160718 [CDH3], 134156213 [CDH4], 134163125 [CDH12], 134160717 [CDH1]) dissociates from CTNND1/CTNND2 and CTNNB1.
* CTNND1/CTNND2 activates VAV3/VAV1/VAV2.
* CTNND1/CTNND2 inhibits RHOA.
* VAV3/VAV1/VAV2 activates CDC42 and RAC2.
* RHOA activates ROCK1.
* ROCK1 indirectly activates CHUK/IKBKB.
* CHUK/IKBKB phosphorylates NFKBIA.
* NFKBIA dissociates from NFKB1.
* CTNNB1 indirectly activates CTNNB1.
* CTNNB1 dissociates from CTNNA1/CTNNA2.
* CTNNB1 activates the complex of TCF7 + EP300/CREBBP.
* CTNNA1/CTNNA2 inhibits CHUK/IKBKB.
* GSK3B inhibits CTNNB1 by phosphorylation.
* AXIN1/AXIN2 activates the complex of GSK3B + APC/APC2 + CSNK1A1.
* PTK2B inhibits RAC2.
* PTK2B inhibits GSK3B by phosphorylation.
* CDH5 group binds CTNNB1, JUP and CTNND1/CTNND2.
* CDH5 group activates EGFR/ERBB2, FGFR1, MET, FLT4/KDR, IGF1R and PDGFRA/PDGFRB.
* CTNND1/CTNND2 activates ARHGAP35.
* ARHGAP35 inhibits RHOA.
* JUP binds CTNNA1/CTNNA2.
* CTNNA1/CTNNA2 binds WTIP, ACTB/ACTG1/134160300 [ACTB_G1] and AFDN/VCL/ACTN1.
* CTNNA1/CTNNA2 activates NF2/134162810 [NF2].
* WTIP indirectly activates WWTR1.
* WTIP inhibits LATS2/LATS1.
* LATS2/LATS1 inhibits WWTR1 by phosphorylation.
* AFDN/VCL/ACTN1 binds ACTB/ACTG1/134160300 [ACTB_G1].
* CTNNB1 binds CTNNA1/CTNNA2.
* NF2/134162810 [NF2] activates SAV1.
* SAV1 activates LATS2/LATS1 by phosphorylation.
* PCDH11X group (PCDH11X, PCDH1, PCDH7, PCDH20, PCDH9) inhibits PPP1CC/PPP1CA/PPP1CB and CTNNB1.
* PCDH19 indirectly activates the complex of GSK3B + APC/APC2 + CSNK1A1.
* TAOK1/TAOK3 activates MAP2K3 by phosphorylation.
* MAP2K3 activates MAPK13 group (MAPK13, MAPK14, MAPK12, MAPK11) by phosphorylation.
* MAPK13 group activates TAOK1/TAOK3.
* EGFR/ERBB2 indirectly activates MRAS/KRAS/NRAS.
* MRAS/KRAS/NRAS activates RAF1.
* RAF1 activates MAP2K1/MAP2K2 by phosphorylation.
* MAP2K1/MAP2K2 activates MAPK1 by phosphorylation.
* PCDH19 binds GABRA6 group (GABRA6, GABRA1, GABRA4, GABRA5, GABRA3, GABRA2, GABRB2, GABRB1, GABRB3, GABRD, GABRG2, GABRG3, GABRG1, GABRP, 134159449 [GABRP], 134175020 [GABRQ]) and the complex of ABI2 + BRK1 + CYFIP2/CYFIP1.
* The complex of ABI2 + BRK1 + CYFIP2/CYFIP1 activates ARPC5 group.
* ACTB/ACTG1/134160300 [ACTB_G1] indirectly activates GABRA6 group.
* SHOC2 activates MRAS/KRAS/NRAS.
* PCDH15 binds CDH23.
* CDH23 binds USH1C/USH1G.
* USH1C/USH1G binds MYO7A.
* CDH23 binds PCDH15.
* PCDH15 binds the complex of LHFPL2 group (LHFPL2, LHFPL6, LHFPL5, LHFPL3, LHFPL4) + TMIE + TMC2 group (TMC2, TMC3, TMC7, TMC1) + CIB2.
* WNT16 group activates the complex of LRP5/LRP6 + FZD9 group.
* The complex of LRP5/LRP6 + FZD9 group indirectly activates CTNNB1.
* CTNNB1 activates the complex of TCF7 + EP300/CREBBP.
* JUP inhibits CTNNB1.
* The complex of PKP3 + DSP + JUP binds DES.
* FAT4 binds AMOTL2/AMOTL1, the complex of MPDZ + PALS1 and ATN1.
* CELSR3/CELSR1/134173087 [CELSR2] binds the complex of CELSR3/CELSR1/134173087 [CELSR2] + VANGL2/VANGL1.
* VANGL2/VANGL1 activates PRICKLE1/PRICKLE2.
* WNT5A/WNT11/134174732 [WNT11] activates the complex of CELSR3/CELSR1/134173087 [CELSR2] + FZD9 group.
* The complex of CELSR3/CELSR1/134173087 [CELSR2] + FZD9 group activates the complex of DVL3/DVL1 + ANKRD6.
* The complex of DVL3/DVL1 + ANKRD6 activates DAAM2/DAAM1.
* The complex of DVL3/DVL1 + ANKRD6 indirectly activates RAC2.
* DAAM2/DAAM1 dissociates from RHOA.
* RHOA indirectly activates MAPK8/MAPK10/MAPK9.
* RAC2 indirectly activates MAPK8/MAPK10/MAPK9.

[Genes]
* WNT2 (134159082): wingless-type MMTV integration site family, member 2 [K00182]
* WNT2B (134167679): wingless-type MMTV integration site family, member 2 [K00182]
* WNT4 (134167557): wingless-type MMTV integration site family, member 4 [K00408]
* WNT5A (134159593): wingless-type MMTV integration site family, member 5 [K00444]
* WNT6 (134167774): wingless-type MMTV integration site family, member 6 [K00445]
* WNT10A (134167784): wingless-type MMTV integration site family, member 10 [K01357]
* WNT11 (134174351): wingless-type MMTV integration site family, member 11 [K01384]
* 134174732: wingless-type MMTV integration site family, member 11 [K01384]
* WNT16 (134159091): wingless-type MMTV integration site family, member 16 [K01558]
* APC (134156289): adenomatosis polyposis coli protein [K02085]
* APC2 (134168148): adenomatosis polyposis coli protein [K02085]
* CTNNB1 (134162891): catenin beta 1 [K02105]
* AXIN1 (134174477): axin 1 [K02157]
* FZD2 (134168499): frizzled 2 [K02235]
* FZD3 (134163590): frizzled 3 [K02329]
* DVL3 (134155777): segment polarity protein dishevelled [K02353]
* DVL1 (134164386): segment polarity protein dishevelled [K02353]
* FZD4 (134174368): frizzled 4 [K02354]
* FZD5 (134164236): frizzled 5/8 [K02375]
* FZD8 (134165113): frizzled 5/8 [K02375]
* FZD6 (134167977): frizzled 6 [K02376]
* FZD1 (134156795): frizzled 1/7 [K02432]
* FZD7 (134164222): frizzled 1/7 [K02432]
* NFKB1 (134173046): nuclear factor NF-kappa-B p105 subunit [K02580]
* TCF7 (134173744): transcription factor 7 [K02620]
* FZD9 (134169695): frizzled 9/10 [K02842]
* FZD10 (134170288): frizzled 9/10 [K02842]
* LRP5 (134164458): low density lipoprotein receptor-related protein 5/6 [K03068]
* LRP6 (134172122): low density lipoprotein receptor-related protein 5/6 [K03068]
* GSK3B (134163757): glycogen synthase kinase 3 beta [K03083; EC 2.7.11.26]
* WNT1 (134169769): wingless-type MMTV integration site family, member 1 [K03209]
* EGFR (134167097): epidermal growth factor receptor [K04361; EC 2.7.10.1]
* FGFR1 (134164844): fibroblast growth factor receptor 1 [K04362; EC 2.7.10.1]
* PDGFRA (134157732): platelet-derived growth factor receptor alpha [K04363; EC 2.7.10.1]
* RAF1 (134164591): RAF proto-oncogene serine/threonine-protein kinase [K04366; EC 2.7.11.1]
* MAP2K1 (134155031): mitogen-activated protein kinase kinase 1 [K04368; EC 2.7.12.2]
* MAP2K2 (134166987): mitogen-activated protein kinase kinase 2 [K04369; EC 2.7.12.2]
* MAPK1 (134170228): mitogen-activated protein kinase 1/3 [K04371; EC 2.7.11.24]
* AXIN2 (134160506): axin 2 [K04385]
* CDC42 (134167556): cell division control protein 42 [K04393]
* TAOK1 (134165540): thousand and one amino acid protein kinase [K04429; EC 2.7.11.1]
* TAOK3 (134170090): thousand and one amino acid protein kinase [K04429; EC 2.7.11.1]
* MAP2K3 (134170012): mitogen-activated protein kinase kinase 3 [K04432; EC 2.7.12.2]
* MAPK8 (134157610): mitogen-activated protein kinase 8/9/10 (c-Jun N-terminal kinase) [K04440; EC 2.7.11.24]
* MAPK10 (134166110): mitogen-activated protein kinase 8/9/10 (c-Jun N-terminal kinase) [K04440; EC 2.7.11.24]
* MAPK9 (134173696): mitogen-activated protein kinase 8/9/10 (c-Jun N-terminal kinase) [K04440; EC 2.7.11.24]
* MAPK13 (134167212): p38 MAP kinase [K04441; EC 2.7.11.24]
* MAPK14 (134167214): p38 MAP kinase [K04441; EC 2.7.11.24]
* MAPK12 (134171733): p38 MAP kinase [K04441; EC 2.7.11.24]
* MAPK11 (134171735): p38 MAP kinase [K04441; EC 2.7.11.24]
* CHUK (134155655): inhibitor of nuclear factor kappa-B kinase subunit alpha [K04467; EC 2.7.11.10]
* EP300 (134169999): E1A/CREB-binding protein [K04498; EC 2.3.1.48]
* CREBBP (134172473): E1A/CREB-binding protein [K04498; EC 2.3.1.48]
* PSEN1 (134169892): presenilin 1 [K04505; EC 3.4.23.-]
* VANGL2 (134167513): vang-like [K04510]
* VANGL1 (134170981): vang-like [K04510]
* PRICKLE1 (134160424): prickle [K04511]
* PRICKLE2 (134169565): prickle [K04511]
* DAAM2 (134163869): dishevelled associated activator of morphogenesis [K04512]
* DAAM1 (134169885): dishevelled associated activator of morphogenesis [K04512]
* RHOA (134159571): Ras homolog gene family, member A [K04513]
* ROCK1 (134171009): Rho-associated protein kinase 1 [K04514; EC 2.7.11.39]
* PSEN2 (134157120): presenilin 2 [K04522; EC 3.4.23.-]
* CELSR1 (134173878): cadherin EGF LAG seven-pass G-type receptor 1 [K04600]
* 134173087: cadherin EGF LAG seven-pass G-type receptor 2 [K04601]
* CELSR3 (134172866): cadherin EGF LAG seven-pass G-type receptor 3 [K04602]
* NFKBIA (134166071): NF-kappa-B inhibitor alpha [K04734]
* 134165051: voltage-gated sodium channel type V alpha [K04838]
* SCN2B (134158568): voltage-gated sodium channel type II beta [K04846]
* SCN3B (134158656): voltage-gated sodium channel type III beta [K04847]
* SCN4B (134158565): voltage-gated sodium channel type IV beta [K04848]
* ERBB2 (134169433): receptor tyrosine-protein kinase erbB-2 [K05083; EC 2.7.10.1]
* IGF1R (134170299): insulin-like growth factor 1 receptor [K05087; EC 2.7.10.1]
* PDGFRB (134159209): platelet-derived growth factor receptor beta [K05089; EC 2.7.10.1]
* FLT4 (134159190): FMS-like tyrosine kinase 4 [K05097; EC 2.7.10.1]
* KDR (134156156): kinase insert domain protein receptor [K05098; EC 2.7.10.1]
* MET (134159078): proto-oncogene tyrosine-protein kinase Met [K05099; EC 2.7.10.1]
* RYK (134157531): RYK receptor-like tyrosine kinase [K05128; EC 2.7.10.1]
* GABRA6 (134156846): gamma-aminobutyric acid receptor subunit alpha [K05175]
* GABRA1 (134156910): gamma-aminobutyric acid receptor subunit alpha [K05175]
* GABRA4 (134158062): gamma-aminobutyric acid receptor subunit alpha [K05175]
* GABRA5 (134168656): gamma-aminobutyric acid receptor subunit alpha [K05175]
* GABRA3 (134175021): gamma-aminobutyric acid receptor subunit alpha [K05175]
* GABRA2 (134175988): gamma-aminobutyric acid receptor subunit alpha [K05175]
* GABRB2 (134156909): gamma-aminobutyric acid receptor subunit beta [K05181]
* GABRB1 (134158043): gamma-aminobutyric acid receptor subunit beta [K05181]
* GABRB3 (134168657): gamma-aminobutyric acid receptor subunit beta [K05181]
* GABRD (134161599): gamma-aminobutyric acid receptor subunit delta [K05184]
* GABRG2 (134156912): gamma-aminobutyric acid receptor subunit gamma [K05186]
* GABRG3 (134168659): gamma-aminobutyric acid receptor subunit gamma [K05186]
* GABRG1 (134175940): gamma-aminobutyric acid receptor subunit gamma [K05186]
* 134159449: gamma-aminobutyric acid receptor subunit pi [K05189]
* GABRP (134169020): gamma-aminobutyric acid receptor subunit pi [K05189]
* 134175020: gamma-aminobutyric acid receptor subunit theta [K05192]
* ATN1 (134163207): atrophin-1 (dentatorubral-pallidoluysian atrophy protein) [K05626]
* 134160717: cadherin 1, type 1, E-cadherin [K05689]
* CTNND1 (134170832): catenin (cadherin-associated protein), delta 1 [K05690]
* CTNNA1 (134169039): catenin alpha [K05691]
* CTNNA2 (134174806): catenin alpha [K05691]
* 134160300: actin beta/gamma 1 [K05692]
* ACTB (134161029): actin beta/gamma 1 [K05692]
* ACTG1 (134162690): actin beta/gamma 1 [K05692]
* ACTN1 (134163946): actinin alpha 1/4 [K05699]
* VCL (134174464): vinculin [K05700]
* AFDN (134175647): afadin [K05702]
* PTK2 (134167836): focal adhesion kinase 1 [K05725; EC 2.7.10.2]
* VAV3 (134162274): guanine nucleotide exchange factor VAV [K05730]
* VAV1 (134172662): guanine nucleotide exchange factor VAV [K05730]
* VAV2 (134175360): guanine nucleotide exchange factor VAV [K05730]
* ARHGAP35 (134174264): glucocorticoid receptor DNA-binding factor 1 [K05732]
* ENAH (134157262): enabled [K05746]
* CYFIP2 (134157979): cytoplasmic FMR1 interacting protein [K05749]
* CYFIP1 (134168665): cytoplasmic FMR1 interacting protein [K05749]
* ABI2 (134175135): abl interactor 2 [K05751]
* BRK1 (134159586): chromosome 3 open reading frame 10 [K05752]
* ARPC5 (134155258): actin related protein 2/3 complex, subunit 5 [K05754]
* ARPC4 (134170352): actin related protein 2/3 complex, subunit 4 [K05755]
* ARPC1A (134161021): actin related protein 2/3 complex, subunit 1A/1B [K05757]
* ARPC1B (134161022): actin related protein 2/3 complex, subunit 1A/1B [K05757]
* ARPC2 (134158117): actin related protein 2/3 complex, subunit 2 [K05758]
* PTK2B (134163609): focal adhesion kinase 2 [K05871; EC 2.7.10.2]
* PALS1 (134163962): MAGUK p55 subfamily member 5 [K06091]
* MPDZ (134158761): multiple PDZ domain protein [K06095]
* AMOTL2 (134157532): angiomotin like [K06104]
* AMOTL1 (134174403): angiomotin like [K06104]
* NCSTN (134167442): nicastrin [K06171]
* PPP1CC (134161501): serine/threonine-protein phosphatase PP1 catalytic subunit [K06269; EC 3.1.3.16]
* PPP1CA (134170661): serine/threonine-protein phosphatase PP1 catalytic subunit [K06269; EC 3.1.3.16]
* PPP1CB (134173232): serine/threonine-protein phosphatase PP1 catalytic subunit [K06269; EC 3.1.3.16]
* CDH5 (134163432): cadherin 5, type 2, VE-cadherin [K06533]
* YWHAE (134162179): 14-3-3 protein epsilon [K06630]
* ADAM10 (134168037): disintegrin and metalloproteinase domain-containing protein 10 [K06704; EC 3.4.24.81]
* 134160718: cadherin 3, type 1, P-cadherin [K06796]
* 134156213: cadherin 4, type 1, R-cadherin [K06797]
* CDH11 (134163433): cadherin 11, type 2, OB-cadherin [K06803]
* 134163125: cadherin 12, type 2, N-cadherin 2 [K06804]
* CDH15 (134168869): cadherin 15, M-cadherin [K06809]
* CDH23 (134160037): cadherin 23 [K06813]
* IKBKB (134169145): inhibitor of nuclear factor kappa-B kinase subunit beta [K07209; EC 2.7.11.10]
* GJA1 (134170724): gap junction alpha-1 protein [K07372]
* DES (134167581): desmin [K07610]
* KRAS (134172044): GTPase KRas [K07827]
* NRAS (134157089): GTPase NRas [K07828]
* MRAS (134157799): Ras-related protein M-Ras [K07831]
* RAC2 (134155427): Ras-related C3 botulinum toxin substrate 2 [K07860]
* LATS2 (134161910): serine/threonine-protein kinase LATS1/2 [K08791; EC 2.7.11.1]
* LATS1 (134175606): serine/threonine-protein kinase LATS1/2 [K08791; EC 2.7.11.1]
* CSNK1A1 (134158086): casein kinase 1, alpha [K08957; EC 2.7.11.1]
* JUP (134168205): junction plakoglobin [K10056]
* MYO7A (134174272): myosin VIIa [K10359]
* DSP (134163211): desmoplakin [K10381]
* YWHAZ (134167993): 14-3-3 protein beta/theta/zeta [K16197]
* YWHAQ (134171913): 14-3-3 protein beta/theta/zeta [K16197]
* YWHAB (134175888): 14-3-3 protein beta/theta/zeta [K16197]
* YWHAG (134161750): 14-3-3 protein gamma/eta [K16198]
* YWHAH (134170152): 14-3-3 protein gamma/eta [K16198]
* PCDH11X (134168102): protocadherin delta 1 [K16498]
* PCDH1 (134169037): protocadherin delta 1 [K16498]
* PCDH7 (134172930): protocadherin delta 1 [K16498]
* PCDH20 (134173142): protocadherin delta 1 [K16498]
* PCDH9 (134173144): protocadherin delta 1 [K16498]
* PCDH15 (134173662): protocadherin-15 [K16500]
* FAT4 (134161401): protocadherin Fat 4 [K16669]
* WTIP (134163413): LIM domain-containing protein [K16682]
* 134162810: merlin [K16684]
* NF2 (134168302): merlin [K16684]
* SAV1 (134172477): scaffold protein salvador [K16686]
* WWTR1 (134155765): WW domain-containing transcription regulator protein 1 [K16820]
* ACTR3 (134157054): actin-related protein 3 [K18584]
* ACTR3B (134165072): actin-related protein 3 [K18584]
* SHOC2 (134158167): leucine-rich repeat protein SHOC2 [K19613]
* ANKRD6 (134158454): ankyrin repeat domain-containing protein 6 [K21435]
* USH1C (134158685): harmonin [K21877]
* USH1G (134174684): Usher syndrome type-1G protein [K21878]
* TMC2 (134165277): transmembrane channel-like protein [K21988]
* TMC3 (134169440): transmembrane channel-like protein [K21988]
* TMC7 (134172078): transmembrane channel-like protein [K21988]
* TMC1 (134175311): transmembrane channel-like protein [K21988]
* CTNND2 (134159655): catenin delta-2 [K23491]
* CIB2 (134167234): calcium and integrin-binding protein 2 [K23837]
* LHFPL2 (134160432): LHFPL tetraspan subfamily member protein [K23893]
* LHFPL6 (134161807): LHFPL tetraspan subfamily member protein [K23893]
* LHFPL5 (134167210): LHFPL tetraspan subfamily member protein [K23893]
* LHFPL3 (134170565): LHFPL tetraspan subfamily member protein [K23893]
* LHFPL4 (134171664): LHFPL tetraspan subfamily member protein [K23893]
* TMIE (134156114): transmembrane inner ear expressed protein [K23907]
* PCDH19 (134168092): protocadherin-19, delta 2 [K28837]
* PKP3 (134166054): plakophilin 3 [K28841]
